EMBL GEMs Mycoplasma bovis PG45: Methionine Metabolism
Organism: Mycoplasma bovis PG45
7 reactions and 2 genes.
The model file names no subsystems; reactions are grouped by the subsystem or pathway that their identifiers have in BiGG, VMH, KEGG or MetaCyc, so a group may be only a fragment of its pathway.

1. Adenosylhomocysteinase, EC 3.3.1.1
   S-Adenosyl-L-homocysteine + H2O ⇌ Adenosine + L-Homocysteine  (cytosol)

2. METS, EC 2.1.1.13
   5-Methyltetrahydrofolate + L-Homocysteine → L-Methionine + 5,6,7,8-Tetrahydrofolate  (cytosol)

3. Methionine adenosyltransferase, EC 2.5.1.6
   ATP + H2O + L-Methionine → S-Adenosyl-L-methionine + Phosphate + Diphosphate  (cytosol)
   Genes: metK [WP_013456621_1]

4. Methionine oxidation (spontaneous)
   Hydrogen peroxide + L-Methionine → H2O + L-Methionine Sulfoxide  (cytosol)
   Genes: none (spontaneous)

5. L-methionine-S-oxide reductase, EC 1.8.4.14
   L-Methionine Sulfoxide + Reduced thioredoxin → H2O + L-Methionine + Oxidized thioredoxin  (cytosol)
   Genes: WP_013456447.1

6. Methionine oxidation 2 (spontaneous)
   Hydrogen peroxide + L-Methionine → H2O + L-methionine-R-sulfoxide  (cytosol)
   Genes: none (spontaneous)

7. L-methionine-R-sulfoxide reductase, EC 1.8.4.14
   L-methionine-R-sulfoxide + Reduced thioredoxin → H2O + L-Methionine + Oxidized thioredoxin  (cytosol)
   Genes: WP_013456447.1

Genes: metK, WP_013456447.1